Organism: Chenopodium quinoa
Source: MapMan bin assignment (MapMan store resource 546)

Genes assigned to this bin (2):
- aur62006175-ra
- aur62028533-ra

MapMan bin: Cell division > plastid division > contractile complex > FtsZ prokaryotic-tubulin filaments > component FtsZ2
Identifier: 13.5.1.1.2
Parent bin: Cell division > plastid division > contractile complex > FtsZ prokaryotic-tubulin filaments
